NAD(+) biosynthesis in Alteribacillus persepolensis

Class: Cofactor biosynthesis. Proteins placed by automatic annotation (unreviewed entries).

Sub-pathway: iminoaspartate from L-aspartate (oxidase route)
Step 1 of 1: L-aspartate oxidase (EC 1.4.3.16). Genes: SAMN05192534_10367 (A0A1G8AY56)
  L-aspartate + O2 = iminosuccinate + H2O2 [RHEA:25876]

Sub-pathway: nicotinate D-ribonucleotide from nicotinate
Step 1 of 1: nicotinate phosphoribosyltransferase (EC 6.3.4.21); nicotinate-nucleotide diphosphorylase (carboxylating) (EC 2.4.2.19). Genes: SAMN05192534_1046 (A0A1G8BCW0)
  5-phospho-alpha-D-ribose 1-diphosphate + nicotinate + ATP + H2O = nicotinate beta-D-ribonucleotide + ADP + phosphate + diphosphate [RHEA:36163]
  nicotinate beta-D-ribonucleotide + CO2 + diphosphate = quinolinate + 5-phospho-alpha-D-ribose 1-diphosphate + 2 H(+) [RHEA:12733]

Sub-pathway: quinolinate from L-kynurenine
Step 2 of 3: kynureninase (EC 3.7.1.3). Genes: kynU (SAMN05192534_14112, A0A1G8K4F7)
  L-kynurenine + H2O = anthranilate + L-alanine + H(+) [RHEA:16813]
  3-hydroxy-L-kynurenine + H2O = 3-hydroxyanthranilate + L-alanine + H(+) [RHEA:25143]
Step 3 of 3: 3-hydroxyanthranilate 3,4-dioxygenase (EC 1.13.11.6). Genes: nbaC (SAMN05192534_13027, A0A1G8J8X2)
  3-hydroxyanthranilate + O2 = (2Z,4Z)-2-amino-3-carboxymuconate 6-semialdehyde [RHEA:17953]

Sub-pathway: quinolinate from iminoaspartate
Step 1 of 1: quinolinate synthase (EC 2.5.1.72). Genes: nadA (SAMN05192534_10369, A0A1G8AYC4)
  iminosuccinate + dihydroxyacetone phosphate = quinolinate + phosphate + 2 H2O + H(+) [RHEA:25888]

Sub-pathway: nicotinate D-ribonucleotide from quinolinate
Step 1 of 1: nicotinate-nucleotide diphosphorylase (carboxylating) (EC 2.4.2.19). Genes: SAMN05192534_10368 (A0A1G8AYI4)
  nicotinate beta-D-ribonucleotide + CO2 + diphosphate = quinolinate + 5-phospho-alpha-D-ribose 1-diphosphate + 2 H(+) [RHEA:12733]

Sub-pathway: deamido-NAD(+) from nicotinate D-ribonucleotide
Step 1 of 1: nicotinate-nucleotide adenylyltransferase (EC 2.7.7.18). Genes: nadD (SAMN05192534_10616, A0A1G8CMZ7)
  nicotinate beta-D-ribonucleotide + ATP + H(+) = deamido-NAD(+) + diphosphate [RHEA:22860]

Sub-pathway: NAD(+) from deamido-NAD(+) (ammonia route)
Step 1 of 1: NAD(+) synthase (EC 6.3.1.5). Genes: nadE (SAMN05192534_101332, A0A1G7YZ43)
  deamido-NAD(+) + NH4(+) + ATP = AMP + diphosphate + NAD(+) + H(+) [RHEA:21188]
